Organism: Parachlamydia acanthamoebae UV-7. Proteins placed by automatic annotation (unreviewed entries).

Sub-pathway: N-formimidoyl-L-glutamate from L-histidine
Step 1 of 3: histidine ammonia-lyase (EC 4.3.1.3). Genes: hutH (PUV_09170, F8KW80)
  L-histidine = trans-urocanate + NH4(+) [RHEA:21232]
Step 2 of 3: urocanate hydratase (EC 4.2.1.49). Genes: hutU (PUV_09180, F8KYD2)
  4-imidazolone-5-propanoate = trans-urocanate + H2O [RHEA:13101]

Sub-pathway: L-glutamate from N-formimidoyl-L-glutamate (hydrolase route)
Step 1 of 1: formimidoylglutamase (EC 3.5.3.8). Genes: hutG (PUV_09200, F8KYD4)
  N-formimidoyl-L-glutamate + H2O = formamide + L-glutamate [RHEA:22492]

Pathway: L-histidine degradation into L-glutamate (amino-acid degradation) in Parachlamydia acanthamoebae UV-7.
